MapMan bin: Coenzyme metabolism > tetrahydrofolate synthesis > pterin synthesis
Species: Ostreococcus lucimarinus
Database: MapMan bin assignment (Mercator4 X4, Ensembl Plants 39)
Identifier: 7.5.2
Parent bin: Coenzyme metabolism > tetrahydrofolate synthesis
Child terms with annotated genes: Coenzyme metabolism > tetrahydrofolate synthesis > pterin synthesis > GTP-cyclohydrolase I (1); Coenzyme metabolism > tetrahydrofolate synthesis > pterin synthesis > Nudix-type hydrolase (1); Coenzyme metabolism > tetrahydrofolate synthesis > pterin synthesis > dihydroneopterin aldolase (1)

Coenzyme metabolism > tetrahydrofolate synthesis > pterin synthesis > GTP-cyclohydrolase I (1):
- OSTLU_10425 (hypothetical protein)

Coenzyme metabolism > tetrahydrofolate synthesis > pterin synthesis > Nudix-type hydrolase (1):
OSTLU_93251

Coenzyme metabolism > tetrahydrofolate synthesis > pterin synthesis > dihydroneopterin aldolase (1):
- OSTLU_33546 (predicted protein)
